XMP biosynthesis via de novo pathway in Rhizobium skierniewicense

Class: Purine metabolism. Proteins placed by automatic annotation (unreviewed entries).

Sub-pathway: XMP from IMP
Step 1 of 1: IMP dehydrogenase (EC 1.1.1.205). Genes: guaB (GGQ73_000807, A0A7W6C7X9)
  IMP + NAD(+) + H2O = XMP + NADH + H(+) [RHEA:11708]
